Auxin signalling

Organism: Chara braunii
Source: Plant Reactome R-CBA-5608118; GO: auxin-activated signaling pathway (GO:0009734)

Inferred computationally, by protein orthology, from the curated rice pathway; names of forms and residue numbers follow that pathway's proteins.

Part of: Hormone signaling, transport, and metabolism; Regulation of seed size

Steps:

Step 1. ROP activation
Reaction: ROP-GDP (LOC_Os02g02840-GDP) → ROP-GTP (LOC_Os02g02840-GTP)
Compartment: cytosol
Positive regulators: CBR_g22314
Where:
  ROP-GDP (LOC_Os02g02840-GDP) = complex of CBR_g6392, GDP
  ROP-GTP (LOC_Os02g02840-GTP) = complex of CBR_g6392, GTP

Members (2): CBR_g22314, CBR_g6392